Nutrient uptake > metal homeostasis > iron
Citrus clementina, MapMan bin assignment (PLAZA 5.0)

Identifier: 25.4.2
Parent bin: Nutrient uptake > metal homeostasis
Child terms with annotated genes: Nutrient uptake > metal homeostasis > iron > regulation (19); Nutrient uptake > metal homeostasis > iron > chelation-based strategy uptake (21); Nutrient uptake > metal homeostasis > iron > iron storage (4); Nutrient uptake > metal homeostasis > iron > long-distance iron transport (6)

Nutrient uptake > metal homeostasis > iron > regulation (19):
LOC18033286, LOC18033443, LOC18033790, LOC18033887, LOC18034333, LOC18034799, LOC18035425, LOC18037615, LOC18037691, LOC18042029, LOC18046091, LOC18046129, LOC18046464, LOC18048120, LOC18050818, LOC18051770, LOC18053110, LOC18054594, LOC18055347

Nutrient uptake > metal homeostasis > iron > chelation-based strategy uptake (21):
Ciclev10003961m.g Ciclev10029948m.g LOC18031985 LOC18033091 LOC18034048 LOC18041553 LOC18044419 LOC18044420 LOC18045919 LOC18046904 LOC18048899 LOC18051123 LOC18051174 LOC18051175 LOC18051456 LOC18051457 LOC18052961 LOC18054134 LOC18054136 LOC18054137 LOC18054139

Nutrient uptake > metal homeostasis > iron > iron storage (4):
LOC18052896, LOC18034286, LOC18052897, LOC18044751

Nutrient uptake > metal homeostasis > iron > long-distance iron transport (6):
- LOC18031637 (protein DETOXIFICATION 42)
- LOC18035498 (hippocampus abundant transcript-like protein 1)
- LOC18039557 (solute carrier family 40 member 2)
- LOC18041709 (hippocampus abundant transcript-like protein 1)
- LOC18044929 (hippocampus abundant transcript-like protein 1)
- LOC18051599 (protein DETOXIFICATION 42)
